# Ascorbate and aldarate metabolism - Kovacikia minuta
KEGG pathway kov00053
Organism: Kovacikia minuta (Prokaryotes > Bacteria > Cyanobacteriota > Kovacikia)
Projected from a reference pathway through KEGG orthologs, so not all of it need apply to this organism.
Class: Metabolism > Carbohydrate metabolism

## UDP-GlcA/GalA biosynthesis, UDP-Glc => UDP-GlcA => UDP-GalA (module M00999, complete in this genome)
(1) UDP-glucose => UDP-glucuronate. UDP-glucose + H2O + 2 NAD+ <=> UDP-glucuronate + 2 NADH + 2 H+ (R00286, EC 1.1.1.22). Catalysed by UDPglucose 6-dehydrogenase: K9N68_10965, K9N68_10980, K9N68_11545.
(2) UDP-glucuronate <=> UDP-D-galacturonate (R01385, EC 5.1.3.6). Catalysed by UDP-glucuronate 4-epimerase: K9N68_09200.

## Further reactions
  L-Gulonate <=> L-Gulono-1,4-lactone. L-Gulono-1,4-lactone + H2O <=> L-Gulonate (R02933, EC 3.1.1.17). Catalysed by gluconolactonase: K9N68_21725.
  GDP-mannose <=> GDP-L-galactose (R00889, EC 5.1.3.18). Catalysed by GDP-D-mannose 3', 5'-epimerase: K9N68_11540.
  GDP-mannose <=> GDP-L-gulose (R07672, EC 5.1.3.18). Catalysed by GDP-D-mannose 3', 5'-epimerase: K9N68_11540.
  GDP-L-gulose <=> GDP-L-galactose (R07673, EC 5.1.3.-). Catalysed by GDP-D-mannose 3', 5'-epimerase: K9N68_11540.

## Modules complete in this genome
  UDP-GlcA/GalA biosynthesis, UDP-Glc => UDP-GlcA => UDP-GalA (M00999)
